One subsystem of EMBL GEMs Citreicella marina DSM 26424, a genome-scale metabolic model of Citreicella marina DSM 26424: 58 reactions and 40 genes.
The model file names no subsystems; reactions are grouped by the subsystem or pathway that their identifiers have in BiGG, VMH, KEGG or MetaCyc, so a group may be only a fragment of its pathway.

1. Acyl-CoA dehydrogenase (butanoyl-CoA), EC 1.3.99.3
   Butanoyl-CoA + FAD ⇌ Crotonoyl-CoA + FADH2  (cytosol)
   Genes: WP_089843732.1 or WP_089846175.1 or WP_089846566.1 or WP_089846751.1 or WP_089850093.1 or WP_089850118.1 or WP_089852533.1

2. 3-hydroxyacyl-CoA dehydratase (3-hydroxybutanoyl-CoA), EC 4.2.1.55
   (S)-3-Hydroxybutanoyl-CoA ⇌ Crotonoyl-CoA + H2O  (cytosol)
   Genes: WP_089842909.1 or WP_089844780.1 or WP_089847247.1 or WP_089848209.1 or WP_089849616.1 or WP_089850259.1 or VK682_RS23615 or WP_089851514.1

3. Acyl-CoA dehydrogenase (hexanoyl-CoA), EC 1.3.99.3
   FAD + Hexanoyl-CoA (n-C6:0CoA) ⇌ FADH2 + Trans-Hex-2-enoyl-CoA  (cytosol)
   Genes: WP_089843732.1 or WP_089846175.1 or WP_089846566.1 or WP_089846751.1 or WP_089850093.1 or WP_089850118.1 or WP_089852533.1

4. 3-hydroxyacyl-CoA dehydratase (3-hydroxyhexanoyl-CoA), EC 4.2.1.74
   (S)-3-Hydroxyhexanoyl-CoA ⇌ H2O + Trans-Hex-2-enoyl-CoA  (cytosol)
   Genes: WP_089842909.1 or WP_089844780.1 or WP_089846189.1 or WP_089847247.1 or WP_089848209.1 or WP_089849616.1 or VK682_RS23615 or WP_089851514.1

5. Acyl-CoA dehydrogenase (octanoyl-CoA), EC 1.3.99.3
   FAD + Octanoyl-CoA (n-C8:0CoA) ⇌ FADH2 + Trans-Oct-2-enoyl-CoA  (cytosol)
   Genes: WP_089843732.1 or WP_089846175.1 or WP_089846566.1 or WP_089846751.1 or WP_089850118.1 or WP_089852533.1

6. 3-hydroxyacyl-CoA dehydratase (3-hydroxyoctanoyl-CoA), EC 4.2.1.74
   (S)-3-Hydroxyoctanoyl-CoA ⇌ H2O + Trans-Oct-2-enoyl-CoA  (cytosol)
   Genes: WP_089842909.1 or WP_089844780.1 or WP_089846189.1 or WP_089847247.1 or WP_089848209.1 or WP_089849616.1 or VK682_RS23615 or WP_089851514.1

7. Acyl-CoA dehydrogenase (dodecanoyl-CoA), EC 1.3.99.3
   Dodecanoyl-CoA (n-C12:0CoA) + FAD → Trans-Dodec-2-enoyl-CoA + FADH2  (cytosol)
   Genes: WP_089843732.1 or WP_089846175.1 or WP_089846566.1 or WP_089846751.1 or WP_089850118.1 or WP_089852533.1

8. 3-hydroxyacyl-CoA dehydratase (3-hydroxydodecanoyl-CoA), EC 4.2.1.74
   (S)-3-Hydroxydodecanoyl-CoA ⇌ Trans-Dodec-2-enoyl-CoA + H2O  (cytosol)
   Genes: WP_089842909.1 or WP_089844780.1 or WP_089847247.1 or WP_089848209.1 or WP_089849616.1 or WP_089851514.1

9. Acyl-CoA dehydrogenase (tetradecanoyl-CoA), EC 1.3.99.3
   FAD + Tetradecanoyl-CoA (n-C14:0CoA) ⇌ FADH2 + Trans-Tetradec-2-enoyl-CoA  (cytosol)
   Genes: WP_089843732.1 or WP_089846175.1 or WP_089846566.1 or WP_089846751.1 or WP_089850118.1 or WP_089852533.1

10. 3-cis-2-trans-enoyl-CoA isomerase, EC 5.3.3.8
   Tetradecenoyl-CoA (n-C14:1CoA) ⇌ Trans-Tetradec-2-enoyl-CoA  (cytosol)
   Genes: WP_089844780.1 or WP_089847247.1 or WP_089848209.1 or WP_089849616.1 or WP_089851465.1 or WP_089851514.1

11. 3-hydroxyacyl-CoA dehydratase (3-hydroxytetradecanoyl-CoA), EC 4.2.1.74
   (S)-3-Hydroxytetradecanoyl-CoA ⇌ H2O + Trans-Tetradec-2-enoyl-CoA  (cytosol)
   Genes: WP_089842909.1 or WP_089844780.1 or WP_089846189.1 or WP_089847247.1 or WP_089848209.1 or WP_089849616.1 or VK682_RS23615 or WP_089851514.1

12. Acyl-CoA dehydrogenase (octadecanoyl-CoA)
   FAD + Stearoyl-CoA (n-C18:0CoA) ⇌ FADH2 + Trans-Octadec-2-enoyl-CoA  (cytosol)
   Genes: WP_089843732.1 or WP_089846175.1 or WP_089846566.1 or WP_089846751.1 or WP_089850118.1 or WP_089852533.1

13. 3-cis-2-trans-enoyl-CoA isomerase, EC 5.3.3.8
   Octadecenoyl-CoA (n-C18:1CoA) ⇌ Trans-Octadec-2-enoyl-CoA  (cytosol)
   Genes: WP_089844780.1 or WP_089847247.1 or WP_089848209.1 or WP_089849616.1 or WP_089851465.1 or WP_089851514.1

14. 3-hydroxyacyl-CoA dehydratase (3-hydroxyoctadecanoyl-CoA), EC 4.2.1.134
   (S)-3-Hydroxyoctadecanoyl-CoA ⇌ H2O + Trans-Octadec-2-enoyl-CoA  (cytosol)
   Genes: WP_089844780.1 or WP_089847247.1 or WP_089848209.1 or WP_089849616.1 or WP_089851514.1

15. 3-cis-2-trans-enoyl-CoA isomerase, EC 5.3.3.8
   Hexadecenoyl-CoA (n-C16:1CoA) ⇌ Trans-Hexadec-2-enoyl-CoA  (cytosol)
   Genes: WP_089844780.1 or WP_089847247.1 or WP_089848209.1 or WP_089849616.1 or WP_089851465.1 or WP_089851514.1

16. Acyl-CoA dehydrogenase (hexadecanoyl-CoA), EC 1.3.99.3
   FAD + Palmitoyl-CoA (n-C16:0CoA) ⇌ FADH2 + Trans-Hexadec-2-enoyl-CoA  (cytosol)
   Genes: WP_089843732.1 or WP_089846175.1 or WP_089846566.1 or WP_089846751.1 or WP_089850118.1 or WP_089852533.1

17. 3-hydroxyacyl-CoA dehydratase (3-hydroxyhexadecanoyl-CoA), EC 4.2.1.74
   (S)-3-Hydroxyhexadecanoyl-CoA ⇌ H2O + Trans-Hexadec-2-enoyl-CoA  (cytosol)
   Genes: WP_089842909.1 or WP_089844780.1 or WP_089846189.1 or WP_089847247.1 or WP_089848209.1 or WP_089849616.1 or VK682_RS23615 or WP_089851514.1

18. Acetyl-CoA C-acetyltransferase, EC 2.3.1.9
   2 Acetyl-CoA ⇌ Acetoacetyl-CoA + CoA  (cytosol)
   Genes: VK682_RS05055 or WP_089845210.1 or WP_089846745.1 or WP_089850225.1

19. 3-hydroxyacyl-CoA dehydrogenase (acetoacetyl-CoA), EC 1.1.1.35
   Acetoacetyl-CoA + H+ + NADH ⇌ (S)-3-Hydroxybutanoyl-CoA + NAD+  (cytosol)
   Genes: WP_089842173.1 or WP_089849681.1

20. 3-hydroxyacyl-CoA dehydrogenase (acetoacetyl-CoA), EC 1.1.1.35
   (S)-3-Hydroxybutanoyl-CoA + NAD+ → Acetoacetyl-CoA + H+ + NADH  (cytosol)
   Genes: WP_089850259.1 or WP_089851465.1

21. Acetyl-CoA C-acyltransferase (butanoyl-CoA) (r), EC 2.3.1.9
   Acetyl-CoA + Butanoyl-CoA ⇌ 3-Oxohexanoyl-CoA + CoA  (cytosol)
   Genes: VK682_RS05055 or WP_089846745.1

22. 3-hydroxyacyl-CoA dehydrogenase (3-oxohexanoyl-CoA), EC 1.1.1.35
   3-Oxohexanoyl-CoA + H+ + NADH ⇌ (S)-3-Hydroxyhexanoyl-CoA + NAD+  (cytosol)
   Genes: WP_089842173.1 or WP_089849681.1

23. 3-hydroxyacyl-CoA dehydrogenase (3-oxohexanoyl-CoA), EC 1.1.1.35
   (S)-3-Hydroxyhexanoyl-CoA + NAD+ → 3-Oxohexanoyl-CoA + H+ + NADH  (cytosol)
   Genes: WP_089851465.1

24. Acetyl-CoA C-acyltransferase (hexanoyl-CoA) (r), EC 2.3.1.9
   Acetyl-CoA + Hexanoyl-CoA (n-C6:0CoA) ⇌ 3-Oxooctanoyl-CoA + CoA  (cytosol)
   Genes: WP_089846745.1

25. 3-hydroxyacyl-CoA dehydrogenase (3-oxooctanoyl-CoA), EC 1.1.1.35
   3-Oxooctanoyl-CoA + H+ + NADH ⇌ (S)-3-Hydroxyoctanoyl-CoA + NAD+  (cytosol)
   Genes: WP_089842173.1 or WP_089849681.1

26. 3-hydroxyacyl-CoA dehydrogenase (3-oxooctanoyl-CoA), EC 1.1.1.35
   (S)-3-Hydroxyoctanoyl-CoA + NAD+ → 3-Oxooctanoyl-CoA + H+ + NADH  (cytosol)
   Genes: WP_089851465.1

27. Acetyl-CoA C-acyltransferase (octanoyl-CoA) (r), EC 2.3.1.9
   Acetyl-CoA + Octanoyl-CoA (n-C8:0CoA) ⇌ 3-Oxodecanoyl-CoA + CoA  (cytosol)
   Genes: WP_089846745.1

28. 3-hydroxyacyl-CoA dehydrogenase (3-oxodecanoyl-CoA), EC 1.1.1.35
   3-Oxodecanoyl-CoA + H+ + NADH ⇌ (S)-3-Hydroxydecanoyl-CoA + NAD+  (cytosol)
   Genes: WP_089842173.1 or WP_089849681.1

29. 3-hydroxyacyl-CoA dehydratase (3-hydroxydecanoyl-CoA), EC 4.2.1.74
   (S)-3-Hydroxydecanoyl-CoA ⇌ Trans-Dec-2-enoyl-CoA + H2O  (cytosol)
   Genes: WP_089842909.1 or WP_089844780.1 or WP_089846189.1 or WP_089847247.1 or WP_089848209.1 or WP_089849616.1 or VK682_RS23615 or WP_089851514.1

30. Acyl-CoA dehydrogenase (decanoyl-CoA), EC 1.3.99.3
   Decanoyl-CoA (n-C10:0CoA) + FAD ⇌ Trans-Dec-2-enoyl-CoA + FADH2  (cytosol)
   Genes: WP_089843732.1 or WP_089846175.1 or WP_089846566.1 or WP_089846751.1 or WP_089850118.1 or WP_089852533.1

31. 3-hydroxyacyl-CoA dehydrogenase (3-oxodecanoyl-CoA), EC 1.1.1.35
   (S)-3-Hydroxydecanoyl-CoA + NAD+ → 3-Oxodecanoyl-CoA + H+ + NADH  (cytosol)
   Genes: WP_089851465.1

32. Acetyl-CoA C-acyltransferase (decanoyl-CoA) (r), EC 2.3.1.9
   3-Oxododecanoyl-CoA + CoA → Acetyl-CoA + Decanoyl-CoA (n-C10:0CoA)  (cytosol)
   Genes: WP_089846745.1

33. Acetyl-CoA C-acyltransferase (dodecanoyl-CoA) (r), EC 2.3.1.9
   Acetyl-CoA + Dodecanoyl-CoA (n-C12:0CoA) ⇌ 3-Oxotetradecanoyl-CoA + CoA  (cytosol)
   Genes: WP_089846745.1

34. 3-hydroxyacyl-CoA dehydrogenase (3-oxotetradecanoyl-CoA), EC 1.1.1.35
   3-Oxotetradecanoyl-CoA + H+ + NADH ⇌ (S)-3-Hydroxytetradecanoyl-CoA + NAD+  (cytosol)
   Genes: WP_089842173.1 or WP_089849681.1

35. 3-hydroxyacyl-CoA dehydrogenase (3-oxotetradecanoyl-CoA), EC 1.1.1.35
   (S)-3-Hydroxytetradecanoyl-CoA + NAD+ → 3-Oxotetradecanoyl-CoA + H+ + NADH  (cytosol)
   Genes: WP_089851465.1

36. Acetyl-CoA C-acyltransferase (tetradecanoyl-CoA) (r), EC 2.3.1.9
   Acetyl-CoA + Tetradecanoyl-CoA (n-C14:0CoA) ⇌ 3-Oxohexadecanoyl-CoA + CoA  (cytosol)
   Genes: WP_089846745.1

37. 3-hydroxyacyl-CoA dehydrogenase (3-oxohexadecanoyl-CoA), EC 1.1.1.35
   3-Oxohexadecanoyl-CoA + H+ + NADH ⇌ (S)-3-Hydroxyhexadecanoyl-CoA + NAD+  (cytosol)
   Genes: WP_089842173.1 or WP_089849681.1

38. 3-hydroxyacyl-CoA dehydrogenase (3-oxohexadecanoyl-CoA), EC 1.1.1.35
   (S)-3-Hydroxyhexadecanoyl-CoA + NAD+ → 3-Oxohexadecanoyl-CoA + H+ + NADH  (cytosol)
   Genes: WP_089851465.1

39. Acetyl-CoA acyltransferase (hexadecanoyl-CoA), (r)
   3-Oxooctadecanoyl-CoA + CoA ⇌ Acetyl-CoA + Palmitoyl-CoA (n-C16:0CoA)  (cytosol)
   Genes: WP_089846745.1

40. Acetyl-CoA carboxylase, EC 6.4.1.2
   Acetyl-CoA + ATP + Bicarbonate → ADP + H+ + Malonyl-CoA + Phosphate  (cytosol)
   Genes: accD and accC and accB and WP_089850795.1

41. Malonyl-CoA-ACP transacylase, EC 2.3.1.86
   Acyl carrier protein + Malonyl-CoA ⇌ CoA + Malonyl-[acyl-carrier protein]  (cytosol)
   Genes: WP_089849977.1 or (VK682_RS12480 and WP_089849977.1)

42. Fatty acid biosynthesis (n-C12:0)
   Acetoacetyl-ACP + 14 H+ + 4 Malonyl-[acyl-carrier protein] + 10 NADPH → 4 Acyl carrier protein + 4 CO2 + Dodecanoyl-ACP (n-C12:0ACP) + 5 H2O + 10 NADP+  (cytosol)
   Genes: (WP_089845923.1 and fabB and WP_089847371.1 and fabG) or (WP_089845923.1 and WP_089847371.1 and fabF and fabG) or (fabB and WP_089847371.1 and fabZ and fabG) or (WP_089847371.1 and fabZ and fabF and fabG)

43. Acetyl-CoA ACP transacylase, EC 2.3.1.86
   Acyl carrier protein + Acetyl-CoA ⇌ Acetyl-ACP + CoA  (cytosol)
   Genes: fabB or fabF or WP_089851169.1 or (VK682_RS12480 and WP_089851169.1)

44. Beta-ketoacyl-ACP synthase, EC 2.3.1.86
   Acetyl-ACP + H+ + Malonyl-[acyl-carrier protein] → Acyl carrier protein + Acetoacetyl-ACP + CO2  (cytosol)
   Genes: fabB or VK682_RS10115 or fabF or WP_089851169.1 or (VK682_RS10115 and WP_089851169.1)

45. Fatty acid biosynthesis (n-C14:0)
   Acetoacetyl-ACP + 17 H+ + 5 Malonyl-[acyl-carrier protein] + 12 NADPH → 5 Acyl carrier protein + 5 CO2 + 6 H2O + Myristoyl-ACP (n-C14:0ACP) + 12 NADP+  (cytosol)
   Genes: (WP_089845923.1 and fabB and WP_089847371.1 and fabG) or (WP_089845923.1 and WP_089847371.1 and fabF and fabG) or (fabB and WP_089847371.1 and fabZ and fabG) or (WP_089847371.1 and fabZ and fabF and fabG)

46. Fatty acid biosynthesis (n-C14:1)
   Acetoacetyl-ACP + 16 H+ + 5 Malonyl-[acyl-carrier protein] + 11 NADPH → 5 Acyl carrier protein + 5 CO2 + 6 H2O + 11 NADP+ + Cis-tetradec-7-enoyl-[acyl-carrier protein] (n-C14:1)  (cytosol)
   Genes: WP_089845923.1 and fabB and WP_089847371.1 and fabZ and fabG

47. Fatty acid biosynthesis (n-C16:0)
   Acetoacetyl-ACP + 20 H+ + 6 Malonyl-[acyl-carrier protein] + 14 NADPH → 6 Acyl carrier protein + 6 CO2 + 7 H2O + 14 NADP+ + Palmitoyl-ACP (n-C16:0ACP)  (cytosol)
   Genes: (WP_089845923.1 and fabB and WP_089847371.1 and fabG) or (WP_089845923.1 and WP_089847371.1 and fabF and fabG) or (fabB and WP_089847371.1 and fabZ and fabG) or (WP_089847371.1 and fabZ and fabF and fabG)

48. Fatty acid biosynthesis (n-C16:1)
   Acetoacetyl-ACP + 19 H+ + 6 Malonyl-[acyl-carrier protein] + 13 NADPH → 6 Acyl carrier protein + 6 CO2 + 7 H2O + Cis-hexadec-9-enoyl-[acyl-carrier protein] (n-C16:1) + 13 NADP+  (cytosol)
   Genes: WP_089845923.1 and fabB and WP_089847371.1 and fabZ and fabG

49. Fatty acid biosynthesis (n-C18:1)
   Acetoacetyl-ACP + 22 H+ + 7 Malonyl-[acyl-carrier protein] + 15 NADPH → 7 Acyl carrier protein + 7 CO2 + 8 H2O + 15 NADP+ + Cis-octadec-11-enoyl-[acyl-carrier protein] (n-C18:1)  (cytosol)
   Genes: WP_089845923.1 and fabB and WP_089847371.1 and fabZ and fabF and fabG

50. 3-hydroxy-myristoyl-ACP synthesis
   Dodecanoyl-ACP (n-C12:0ACP) + 2 H+ + Malonyl-[acyl-carrier protein] + NADPH → (R)-3-Hydroxytetradecanoyl-[acyl-carrier protein] + Acyl carrier protein + CO2 + NADP+  (cytosol)
   Genes: (fabB and fabG) or (fabF and fabG) or (phbB and VK682_RS10115 and WP_089851169.1) or (WP_089845201.1 and VK682_RS10115 and WP_089851169.1)

51. Beta-ketoacyl-ACP synthase (2), EC 2.3.1.180
   Acetyl-CoA + H+ + Malonyl-[acyl-carrier protein] → Acetoacetyl-ACP + CO2 + CoA  (cytosol)
   Genes: fabF or WP_089851169.1 or (VK682_RS10115 and WP_089851169.1)

52. Malonyl-ACP decarboxylase, EC 4.1.1.87
   H+ + Malonyl-[acyl-carrier protein] → Acetyl-ACP + CO2  (cytosol)
   Genes: fabB or VK682_RS10115 or fabF or WP_089851169.1

53. CDP-Diacylglycerol pyrophostatase (Ecoli)
   H2O + 0.02 CDPdiacylglycerol (E coli) → CMP + 2 H+ + 0.02 Phosphatidate (E.coli)  (cytosol)

54. CDP-Diacylglycerol synthetase (Ecoli)
   CTP + H+ + 0.02 Phosphatidate (E.coli) ⇌ Diphosphate + 0.02 CDPdiacylglycerol (E coli)  (cytosol)
   Genes: WP_089848690.1

55. 3-hydroxyacyl-CoA dehydrogenase (3-oxododecanoyl-CoA), EC 1.1.1.35
   3-Oxododecanoyl-CoA + H+ + NADH ⇌ (S)-3-Hydroxydodecanoyl-CoA + NAD+  (cytosol)
   Genes: WP_089842173.1 or WP_089849681.1

56. 3-hydroxyacyl-CoA dehydrogenase (3-oxododecanoyl-CoA), EC 1.1.1.35
   (S)-3-Hydroxydodecanoyl-CoA + NAD+ → 3-Oxododecanoyl-CoA + H+ + NADH  (cytosol)
   Genes: WP_089851465.1

57. 3-hydroxyacyl-CoA dehydrogenase (3-oxooctadecanoyl-CoA), peroxisomal, EC 1.1.1.35
   3-Oxooctadecanoyl-CoA + H+ + NADH ⇌ (S)-3-Hydroxyoctadecanoyl-CoA + NAD+  (cytosol)
   Genes: WP_089842173.1 or WP_089849681.1

58. 3-hydroxyacyl-CoA dehydrogenase (3-oxooctadecanoyl-CoA), EC 1.1.1.35
   (S)-3-Hydroxyoctadecanoyl-CoA + NAD+ → 3-Oxooctadecanoyl-CoA + H+ + NADH  (cytosol)
   Genes: WP_089851465.1

Genes: VK682_RS05055, WP_089845210.1, WP_089846745.1, WP_089850225.1, accD, accC, accB, WP_089850795.1, WP_089843732.1, WP_089846175.1, WP_089846566.1, WP_089846751.1, WP_089850093.1, WP_089850118.1, WP_089852533.1, fabB, fabF, WP_089851169.1, VK682_RS12480, WP_089845923.1, WP_089847371.1, fabG, fabZ, WP_089844780.1, WP_089847247.1, WP_089848209.1, WP_089849616.1, WP_089851465.1, WP_089851514.1, WP_089848690.1, WP_089842909.1, WP_089850259.1, VK682_RS23615, WP_089846189.1, WP_089842173.1, WP_089849681.1, VK682_RS10115, phbB, WP_089845201.1, WP_089849977.1

Subsystem: Membrane Lipid Metabolism